Organism: Ehrlichia japonica. Proteins placed by automatic annotation (unreviewed entries).

Member: cytochrome-c oxidase (EC 7.1.1.9). Genes: ctaD (EHF_0165, X5H3F0)
  4 Fe(II)-[cytochrome c] + O2 + 8 H(+)(in) = 4 Fe(III)-[cytochrome c] + 2 H2O + 4 H(+)(out) [RHEA:11436]

Pathway: oxidative phosphorylation (energy metabolism) in Ehrlichia japonica.
